AGORA2 Lactobacillus florum 2F: Pyrimidine catabolism
Organism: Lactobacillus florum 2F
4 reactions and 3 genes.
Reactions are grouped by the subsystem they have in other AGORA2 strains.

1. Cytosine Deaminase, EC 3.5.4.1
   cytosine + H2O + H+ => Ammonium + uracil  (cytoplasm)
   Genes: B807_RS04275
   Rhea 20608; KEGG R00974; MetaNetX MNXR96927

2. DCMP Deaminase, EC 3.5.4.12
   dCMP + H2O + H+ <=> dUMP + Ammonium  (cytoplasm)
   Genes: B807_RS04645
   Rhea 22927; KEGG R01663; MetaNetX MNXR97185

3. DUTP Diphosphatase, EC 3.6.1.-, 3.6.1.23, 3.6.1.9
   dUTP + H2O => dUMP + H+ + Diphosphate  (cytoplasm)
   Genes: B807_RS06080
   Rhea 10251; KEGG R02100; MetaNetX MNXR97822

4. 5-Methylcytosine aminohydrolase, EC 3.5.4.1
   5-Methylcytosine + H2O + H+ => Ammonium + Thymine  (cytoplasm)
   Genes: B807_RS04275
   MetaNetX MNXR83288